MapMan bin: RNA processing > RNA 5'-end cap adding > CBP80-CBP20 mRNA Cap-Binding complex (CBC)
Species: Chondrus crispus
Database: MapMan bin assignment (Mercator4 X4, Ensembl Plants 39)
Identifier: 16.1.3
Parent bin: RNA processing > RNA 5'-end cap adding
Child terms with annotated genes: RNA processing > RNA 5'-end cap adding > CBP80-CBP20 mRNA Cap-Binding complex (CBC) > CBP80 component (1); RNA processing > RNA 5'-end cap adding > CBP80-CBP20 mRNA Cap-Binding complex (CBC) > CBP20 component (1)

RNA processing > RNA 5'-end cap adding > CBP80-CBP20 mRNA Cap-Binding complex (CBC) > CBP80 component (1):
CHC_T00010155001

RNA processing > RNA 5'-end cap adding > CBP80-CBP20 mRNA Cap-Binding complex (CBC) > CBP20 component (1):
- CHC_T00010116001 (Nuclear cap-binding protein subunit, putative)
